Tricarboxylic acid cycle in Ancylobacter tetraedralis

Class: Carbohydrate metabolism. Proteins placed by automatic annotation (unreviewed entries).

Sub-pathway: isocitrate from oxaloacetate
Step 1 of 2: citrate synthase (unknown stereospecificity) (EC 2.3.3.16); citrate (Si)-synthase (EC 2.3.3.1). Genes: FHS55_004551 (A0A839ZH19)
  oxaloacetate + acetyl-CoA + H2O = citrate + CoA + H(+) [RHEA:16845]
Step 2 of 2: aconitate hydratase (EC 4.2.1.3); 2-methylisocitrate dehydratase (EC 4.2.1.99). Genes: FHS55_001103 (A0A839Z8A8)
  citrate = D-threo-isocitrate [RHEA:10336]
  (2S,3R)-3-hydroxybutane-1,2,3-tricarboxylate = 2-methyl-cis-aconitate + H2O [RHEA:17941]

Sub-pathway: succinate from succinyl-CoA (ligase route)
Step 1 of 1: succinate--CoA ligase (ADP-forming) (EC 6.2.1.5); succinate--CoA ligase (GDP-forming) (EC 6.2.1.4). Genes: sucD (FHS55_002960, A0A839ZCA6)
  succinate + ATP + CoA = succinyl-CoA + ADP + phosphate [RHEA:17661]
  GTP + succinate + CoA = succinyl-CoA + GDP + phosphate [RHEA:22120]
Step 1 of 1: succinate--CoA ligase (ADP-forming) (EC 6.2.1.5); succinate--CoA ligase (GDP-forming) (EC 6.2.1.4); malate--CoA ligase (EC 6.2.1.9). Genes: sucC (FHS55_002959, A0A839ZCB7)
  succinate + ATP + CoA = succinyl-CoA + ADP + phosphate [RHEA:17661]
  GTP + succinate + CoA = succinyl-CoA + GDP + phosphate [RHEA:22120]
  (S)-malate + ATP + CoA = (S)-malyl-CoA + ADP + phosphate [RHEA:26193]

Sub-pathway: fumarate from succinate (eukaryal route)
Step 1 of 1: succinate dehydrogenase (EC 1.3.5.1). Genes: FHS55_001634 (A0A839Z5T3), FHS55_001632 (A0A839Z9I7)
  a quinone + succinate = fumarate + a quinol [RHEA:40523]

Sub-pathway: (S)-malate from fumarate
Step 1 of 1: fumarate hydratase (EC 4.2.1.2). Genes: fumC (FHS55_003065, A0A839ZCF3)
  (S)-malate = fumarate + H2O [RHEA:12460]

Not placed at a step:
Other members. Genes: FHS55_001631 (A0A839Z8I0), FHS55_004043 (A0A839ZFE4)
